Lipoic acid metabolism - Pseudomonas piscis
KEGG pathway ppii00785
Organism: Pseudomonas piscis (Prokaryotes > Bacteria > other Gammaproteobacteria > Pseudomonas)
Genes are placed on KEGG's reference pathway by orthology. The organism may not use every step.
Class: Metabolism > Metabolism of cofactors and vitamins

Pyruvate oxidation, pyruvate => acetyl-CoA (module M00307, complete in this genome)
(1) Pyruvate + Thiamin diphosphate => 2-(alpha-Hydroxyethyl)thiamine diphosphate. Pyruvate + Thiamin diphosphate <=> 2-(alpha-Hydroxyethyl)thiamine diphosphate + CO2 (R00014, EC 1.2.4.1). Catalysed by pyruvate dehydrogenase E1 component: aceE (QL104_25515), aceE (QL104_02540).
(2) 2-(alpha-Hydroxyethyl)thiamine diphosphate + Enzyme N6-(lipoyl)lysine <=> [Dihydrolipoyllysine-residue acetyltransferase] S-acetyldihydrolipoyllysine + Thiamin diphosphate (R03270, EC 1.2.4.1). Catalysed by pyruvate dehydrogenase E1 component: aceE.
(3) [Dihydrolipoyllysine-residue acetyltransferase] S-acetyldihydrolipoyllysine => Acetyl-CoA + Enzyme N6-(dihydrolipoyl)lysine. Acetyl-CoA + Enzyme N6-(dihydrolipoyl)lysine <=> CoA + [Dihydrolipoyllysine-residue acetyltransferase] S-acetyldihydrolipoyllysine (R02569, EC 2.3.1.12). Catalysed by pyruvate dehydrogenase E2 component (dihydrolipoyllysine-residue acetyltransferase): QL104_11465, aceF (QL104_02535).
* Alternative to steps 1-3: Pyruvate => Acetyl-CoA. Pyruvate + CoA + NAD+ <=> Acetyl-CoA + CO2 + NADH + H+ (R00209, EC 1.2.1.104). Catalysed by pyruvate dehydrogenase E1 component: aceE; dihydrolipoyl dehydrogenase: lpdA (QL104_08970), lpdA (QL104_13310), lpdA (QL104_01395); pyruvate dehydrogenase E2 component (dihydrolipoyllysine-residue acetyltransferase): QL104_11465, aceF.
(4) Enzyme N6-(dihydrolipoyl)lysine <=> Enzyme N6-(lipoyl)lysine. Enzyme N6-(dihydrolipoyl)lysine + NAD+ <=> Enzyme N6-(lipoyl)lysine + NADH + H+ (R07618, EC 1.8.1.4). Catalysed by dihydrolipoyl dehydrogenase: lpdA.

Lipoic acid biosynthesis, plants and bacteria, octanoyl-ACP => dihydrolipoyl-E2/H (module M00881, complete in this genome)
(1) Octanoyl-[acp] => [Lipoyl-carrier protein E2]-N6-octanoyl-L-lysine. Octanoyl-[acp] + Lipoyl-carrier protein E2 <=> [Lipoyl-carrier protein E2]-N6-octanoyl-L-lysine + Acyl-carrier protein (R12427, EC 2.3.1.181). Catalysed by lipoyl(octanoyl) transferase: lipB (QL104_27685).
(2) [Lipoyl-carrier protein E2]-N6-octanoyl-L-lysine => Enzyme N6-(dihydrolipoyl)lysine. [Lipoyl-carrier protein E2]-N6-octanoyl-L-lysine + [Fe-S] cluster scaffold protein carrying a [4Fe-4S]2+ cluster + 2 S-Adenosyl-L-methionine + 2 Reduced [2Fe-2S] ferredoxin + 8 H+ <=> Enzyme N6-(dihydrolipoyl)lysine + [Fe-S] cluster scaffold protein + 2 Hydrogen sulfide + 4 Fe2+ + 2 L-Methionine + 2 5'-Deoxyadenosine + 2 Oxidized [2Fe-2S] ferredoxin (R12423, EC 2.8.1.8). Catalysed by lipoyl synthase: lipA (QL104_27680).
(3) From the substrate of step 1: Octanoyl-[acp] => [Glycine cleavage system H]-N6-octanoyl-L-lysine. Octanoyl-[acp] + Glycine cleavage system H <=> [Glycine cleavage system H]-N6-octanoyl-L-lysine + Acyl-carrier protein (R12428, EC 2.3.1.181). Catalysed by lipoyl(octanoyl) transferase: lipB.
(4) [Glycine cleavage system H]-N6-octanoyl-L-lysine => Dihydrolipoylprotein. [Glycine cleavage system H]-N6-octanoyl-L-lysine + [Fe-S] cluster scaffold protein carrying a [4Fe-4S]2+ cluster + 2 S-Adenosyl-L-methionine + 2 Reduced [2Fe-2S] ferredoxin + 8 H+ <=> Dihydrolipoylprotein + [Fe-S] cluster scaffold protein + 2 Hydrogen sulfide + 4 Fe2+ + 2 L-Methionine + 2 5'-Deoxyadenosine + 2 Oxidized [2Fe-2S] ferredoxin (R12424, EC 2.8.1.8). Catalysed by lipoyl synthase: lipA.

Glycine cleavage system (module M00621, complete in this genome)
(1) Glycine + Lipoylprotein <=> [Protein]-S8-aminomethyldihydrolipoyllysine + CO2 (R03425, EC 1.4.4.2). Catalysed by glycine cleavage system P protein (glycine dehydrogenase): gcvP (QL104_24100), gcvP (QL104_30125).
(2) [Protein]-S8-aminomethyldihydrolipoyllysine + Tetrahydrofolate <=> Dihydrolipoylprotein + 5,10-Methylenetetrahydrofolate + Ammonia (R04125, EC 2.1.2.10). Catalysed by glycine cleavage system T protein (aminomethyltransferase): gcvT (QL104_24110), gcvT (QL104_30140).
(3) Dihydrolipoylprotein <=> Lipoylprotein. Dihydrolipoylprotein + NAD+ <=> Lipoylprotein + NADH + H+ (R03815, EC 1.8.1.4). Catalysed by dihydrolipoyl dehydrogenase: lpdA.
(4) From the substrate of step 2: Glycine + Tetrahydrofolate => Ammonia + 5,10-Methylenetetrahydrofolate. Glycine + Tetrahydrofolate + NAD+ <=> 5,10-Methylenetetrahydrofolate + Ammonia + CO2 + NADH + H+ (R01221, EC 1.4.1.27). Catalysed by glycine cleavage system P protein (glycine dehydrogenase): gcvP; dihydrolipoyl dehydrogenase: lpdA; glycine cleavage system T protein (aminomethyltransferase): gcvT; glycine cleavage system H protein: gcvH (QL104_24095), gcvH (QL104_30135).

Further reactions
* Links Enzyme N6-(dihydrolipoyl)lysine + 2-Methylpropanoyl-CoA and [Dihydrolipoyllysine-residue (2-methylpropanoyl)transferase] S-(2-methylpropanoyl)dihydrolipoyllysine. 2-Methylpropanoyl-CoA + Enzyme N6-(dihydrolipoyl)lysine <=> CoA + [Dihydrolipoyllysine-residue (2-methylpropanoyl)transferase] S-(2-methylpropanoyl)dihydrolipoyllysine (R02662, EC 2.3.1.168). Catalysed by 2-oxoisovalerate dehydrogenase E2 component (dihydrolipoyl transacylase): QL104_13315.
* Links Enzyme N6-(dihydrolipoyl)lysine + (S)-2-Methylbutanoyl-CoA and [Dihydrolipoyllysine-residue (2-methylpropanoyl)transferase] S-(2-methylbutanoyl)dihydrolipoyllysine. (S)-2-Methylbutanoyl-CoA + Enzyme N6-(dihydrolipoyl)lysine <=> CoA + [Dihydrolipoyllysine-residue (2-methylpropanoyl)transferase] S-(2-methylbutanoyl)dihydrolipoyllysine (R03174, EC 2.3.1.168). Catalysed by 2-oxoisovalerate dehydrogenase E2 component (dihydrolipoyl transacylase): QL104_13315.
* Links Enzyme N6-(dihydrolipoyl)lysine + 3-Methylbutanoyl-CoA and [Dihydrolipoyllysine-residue (2-methylpropanoyl)transferase] S-(3-methylbutanoyl)dihydrolipoyllysine. 3-Methylbutanoyl-CoA + Enzyme N6-(dihydrolipoyl)lysine <=> CoA + [Dihydrolipoyllysine-residue (2-methylpropanoyl)transferase] S-(3-methylbutanoyl)dihydrolipoyllysine (R04097, EC 2.3.1.168). Catalysed by 2-oxoisovalerate dehydrogenase E2 component (dihydrolipoyl transacylase): QL104_13315.
* 2-Oxoglutarate + Thiamin diphosphate => 3-Carboxy-1-hydroxypropyl-ThPP. 2-Oxoglutarate + Thiamin diphosphate <=> 3-Carboxy-1-hydroxypropyl-ThPP + CO2 (R00621, EC 1.2.4.2). Catalysed by 2-oxoglutarate dehydrogenase E1 component: QL104_08960.
* 3-Carboxy-1-hydroxypropyl-ThPP + Enzyme N6-(lipoyl)lysine <=> [Dihydrolipoyllysine-residue succinyltransferase] S-succinyldihydrolipoyllysine + Thiamin diphosphate (R03316, EC 1.2.4.2). Catalysed by 2-oxoglutarate dehydrogenase E1 component: QL104_08960.
* Links Thiamin diphosphate + 3-Methyl-2-oxobutanoic acid and 2-Methyl-1-hydroxypropyl-ThPP. 3-Methyl-2-oxobutanoic acid + Thiamin diphosphate <=> 2-Methyl-1-hydroxypropyl-ThPP + CO2 (R07599, EC 1.2.4.4). Catalysed by 2-oxoisovalerate dehydrogenase E1 component subunit alpha: QL104_13325; 2-oxoisovalerate dehydrogenase E1 component subunit beta: QL104_13320.
* Links 2-Methyl-1-hydroxypropyl-ThPP + Enzyme N6-(lipoyl)lysine and Thiamin diphosphate + [Dihydrolipoyllysine-residue (2-methylpropanoyl)transferase] S-(2-methylpropanoyl)dihydrolipoyllysine. 2-Methyl-1-hydroxypropyl-ThPP + Enzyme N6-(lipoyl)lysine <=> [Dihydrolipoyllysine-residue (2-methylpropanoyl)transferase] S-(2-methylpropanoyl)dihydrolipoyllysine + Thiamin diphosphate (R07600, EC 1.2.4.4). Catalysed by 2-oxoisovalerate dehydrogenase E1 component subunit alpha: QL104_13325; 2-oxoisovalerate dehydrogenase E1 component subunit beta: QL104_13320.
* Links Thiamin diphosphate + 4-Methyl-2-oxopentanoate and 3-Methyl-1-hydroxybutyl-ThPP. 4-Methyl-2-oxopentanoate + Thiamin diphosphate <=> 3-Methyl-1-hydroxybutyl-ThPP + CO2 (R07601, EC 1.2.4.4). Catalysed by 2-oxoisovalerate dehydrogenase E1 component subunit alpha: QL104_13325; 2-oxoisovalerate dehydrogenase E1 component subunit beta: QL104_13320.
* Links 3-Methyl-1-hydroxybutyl-ThPP + Enzyme N6-(lipoyl)lysine and Thiamin diphosphate + [Dihydrolipoyllysine-residue (2-methylpropanoyl)transferase] S-(3-methylbutanoyl)dihydrolipoyllysine. 3-Methyl-1-hydroxybutyl-ThPP + Enzyme N6-(lipoyl)lysine <=> [Dihydrolipoyllysine-residue (2-methylpropanoyl)transferase] S-(3-methylbutanoyl)dihydrolipoyllysine + Thiamin diphosphate (R07602, EC 1.2.4.4). Catalysed by 2-oxoisovalerate dehydrogenase E1 component subunit alpha: QL104_13325; 2-oxoisovalerate dehydrogenase E1 component subunit beta: QL104_13320.
* Links Thiamin diphosphate + (S)-3-Methyl-2-oxopentanoic acid and 2-Methyl-1-hydroxybutyl-ThPP. (S)-3-Methyl-2-oxopentanoic acid + Thiamin diphosphate <=> 2-Methyl-1-hydroxybutyl-ThPP + CO2 (R07603, EC 1.2.4.4). Catalysed by 2-oxoisovalerate dehydrogenase E1 component subunit alpha: QL104_13325; 2-oxoisovalerate dehydrogenase E1 component subunit beta: QL104_13320.
* Links 2-Methyl-1-hydroxybutyl-ThPP + Enzyme N6-(lipoyl)lysine and Thiamin diphosphate + [Dihydrolipoyllysine-residue (2-methylpropanoyl)transferase] S-(2-methylbutanoyl)dihydrolipoyllysine. 2-Methyl-1-hydroxybutyl-ThPP + Enzyme N6-(lipoyl)lysine <=> [Dihydrolipoyllysine-residue (2-methylpropanoyl)transferase] S-(2-methylbutanoyl)dihydrolipoyllysine + Thiamin diphosphate (R07604, EC 1.2.4.4). Catalysed by 2-oxoisovalerate dehydrogenase E1 component subunit alpha: QL104_13325; 2-oxoisovalerate dehydrogenase E1 component subunit beta: QL104_13320.
* [Dihydrolipoyllysine-residue succinyltransferase] S-glutaryldihydrolipoyllysine => Enzyme N6-(dihydrolipoyl)lysine + Glutaryl-CoA. Glutaryl-CoA + Enzyme N6-(dihydrolipoyl)lysine <=> CoA + [Dihydrolipoyllysine-residue succinyltransferase] S-glutaryldihydrolipoyllysine (R02571, EC 2.3.1.61). Catalysed by 2-oxoglutarate dehydrogenase E2 component (dihydrolipoamide succinyltransferase): odhB (QL104_08965).
* [Dihydrolipoyllysine-residue succinyltransferase] S-succinyldihydrolipoyllysine => Succinyl-CoA + Enzyme N6-(dihydrolipoyl)lysine. Succinyl-CoA + Enzyme N6-(dihydrolipoyl)lysine <=> CoA + [Dihydrolipoyllysine-residue succinyltransferase] S-succinyldihydrolipoyllysine (R02570, EC 2.3.1.61). Catalysed by 2-oxoglutarate dehydrogenase E2 component (dihydrolipoamide succinyltransferase): odhB.

Modules complete in this genome
* Glycine cleavage system (M00621)
* Pyruvate oxidation, pyruvate => acetyl-CoA (M00307)
* Lipoic acid biosynthesis, plants and bacteria, octanoyl-ACP => dihydrolipoyl-E2/H (M00881)
